Organism: Novosphingobium ginsenosidimutans. Proteins placed by automatic annotation (unreviewed entries).

Sub-pathway: protoheme from protoporphyrin-IX
Step 1 of 1: protoporphyrin ferrochelatase (EC 4.98.1.1); coproporphyrin ferrochelatase (EC 4.99.1.9). Genes: hemH (FRF71_08700, A0A5B8S4U6)
  heme b + 2 H(+) = protoporphyrin IX + Fe(2+) [RHEA:22584]
  Fe-coproporphyrin III + 2 H(+) = coproporphyrin III + Fe(2+) [RHEA:49572]

Pathway: protoheme biosynthesis (porphyrin-containing compound metabolism) in Novosphingobium ginsenosidimutans.
